Phosphatidylethanolamine biosynthesis in Taphrina deformans PYCC 5710

Class: Phospholipid metabolism. Proteins placed by automatic annotation (unreviewed entries).

Sub-pathway: phosphatidylethanolamine from CDP-diacylglycerol
Step 2 of 2: phosphatidylserine decarboxylase (EC 4.1.1.65). Genes: PSD2 (TAPDE_002207, R4X960), PSD1 (TAPDE_004893, R4XFI2)
  a 1,2-diacyl-sn-glycero-3-phospho-L-serine + H(+) = a 1,2-diacyl-sn-glycero-3-phosphoethanolamine + CO2 [RHEA:20828]

Not placed at a step:
Other members. Genes: TAPDE_005555 (R4XKK0)
